Organism: Oryzias latipes. Proteins placed by automatic annotation (unreviewed entries).

Sub-pathway: dopamine from L-tyrosine
Step 1 of 2: tyrosine 3-monooxygenase (EC 1.14.16.2). Genes: th (H2MXJ4)
  (6R)-L-erythro-5,6,7,8-tetrahydrobiopterin + L-tyrosine + O2 = (4aS,6R)-4a-hydroxy-L-erythro-5,6,7,8-tetrahydrobiopterin + L-dopa [RHEA:18201]

Not placed at a step:
Other members. Genes: th1 (A0ACM8R474)

Pathway: dopamine biosynthesis (catecholamine biosynthesis) in Oryzias latipes.
